Path2Models BMID000000141272: Porphyrin and chlorophyll metabolism
Organism: Nitrosopumilus maritimus (strain SCM1)
40 reactions and 49 genes.
The model assigns no subsystems; reactions are grouped by the KEGG pathway of their KEGG reaction, so a group may be only a fragment of its pathway. Arrows are two-way because the pipeline did not curate directions.

reaction | equation | compartment | EC | gene rule | PMID
MNXR55622_i: protoheme IX farnesyltransferase | H2O + heme b + Farnesyl diphosphate <=> diphosphate(3-) + ferroheme o | intracellular | 2.5.1.- | NMAR_RS06585 or cyoE or MetaCyc_GI3J_1258_MONOMER or MetaCyc_GI3J_1632_MONOMER | -
MNXR2936_i: R07412 | ferroheme o <=> heme a | intracellular | - | NMAR_RS00960 | -
MNXR48752_i: L-glutamate:tRNA(Glu) ligase (AMP-forming) | ATP + L-glutamate + tRNA(Glu) <=> diphosphate(3-) + AMP + L-glutamyl-tRNA(Glu) | intracellular | 6.1.1.17, 6.1.1.24 | NMAR_RS01655 or MetaCyc_GI3J_325_MONOMER | -
MNXR48203_i: L-glutamate-semialdehyde: NADP+ oxidoreductase(L-glutamyl-tRNA(Glu)-forming) | H(+) + NADPH + L-glutamyl-tRNA(Glu) <=> (S)-4-amino-5-oxopentanoic acid zwitterion + NADP(+) + tRNA(Glu) | intracellular | 1.2.1.70 | NMAR_RS01410 or hemA or MetaCyc_GI3J_275_MONOMER or MetaCyc_GI3J_531_MONOMER | -
MNXR2422_i: (S)-4-Amino-5-oxopentanoate 4,5-aminomutase | 5-aminolevulinate <=> (S)-4-amino-5-oxopentanoic acid zwitterion | intracellular | 5.4.3.8 | NMAR_RS00765 or hemL or NMAR_RS05470 or MetaCyc_GI3J_510_MONOMER | -
MNXR356_i: R05222 | H(+) + GTP + adenosylcobinamide phosphate(1-) <=> diphosphate(3-) + adenosylcobinamide-GDP | intracellular | 2.7.7.62 | MetaCyc_GI3J_1625_MONOMER | -
MNXR496_i: R05223 | H(+) + GMP(3-) + adenosylcobalamin <=> adenosylcobinamide-GDP + alpha-ribazole | intracellular | 2.7.8.26 | cobS or MetaCyc_GI3J_1626_MONOMER | -
MNXR4671_i: R04594 | alpha-ribazole + phosphate <=> alpha-ribazole 5'-phosphate(2-) + H2O | intracellular | 3.1.3.73 | - | -
MNXR3837_i: Nicotinate-nucleotide:dimethylbenzimidazole phospho-D-ribosyltransferase | H(+) + alpha-ribazole 5'-phosphate(2-) + nicotinate <=> 5,6-dimethylbenzimidazole + nicotinate beta-D-ribonucleotide | intracellular | 2.4.2.21 | - | -
MNXR2980_i: porphobilinogen:(4-[2-carboxyethyl]-3-[carboxymethyl]pyrrol-2-yl)methyltransferase (hydrolysing) | H2O + 4 porphobilinogen(1-) <=> 4 NH4(+) + preuroporphyrinogen(8-) | intracellular | 2.5.1.61, 4.2.1.24, 4.3.1.8 | hemC | -
MNXR5287_i: Hydroxymethylbilane hydro-lyase(cyclizing) | H2O + uroporphyrinogen III(8-) <=> preuroporphyrinogen(8-) | intracellular | 4.2.1.75 | NMAR_RS02640 | -
MNXR4380_i: 5-aminolevulinate hydro-lyase (adding 5-aminolevulinate and cyclizing; porphobilinogen-forming) | H(+) + 2 H2O + porphobilinogen(1-) <=> 2 5-aminolevulinate | intracellular | 4.2.1.24 | hemB or MetaCyc_GI3J_530_MONOMER | -
MNXR55914_i: S-Adenosyl-L-methionine:uroporphyrin-III C-methyltransferase | H(+) + 2 H(+) + siroheme <=> Fe(2+) + sirohydrochlorin | intracellular | 4.99.1.4 | NMAR_RS02735 or MetaCyc_GI3J_532_MONOMER | -
MNXR2250_i: Fe(II):oxygen oxidoreductase | 4 H(+) + 4 Fe(2+) + dioxygen <=> 4 Fe(3+) + 2 H2O | intracellular | 1.16.3.1 | NMAR_RS03070 | -
MNXR32398_i: S-Adenosyl-L-methionine:uroporphyrin-III C-methyltransferase | H(+) + NADH(2-) + sirohydrochlorin <=> NAD(+) + dihydrosirohydrochlorin | intracellular | 1.3.1.76, 2.1.1.107 | NMAR_RS02735 | -
MNXR32574_i: S-adenosyl-L-methionine:uroporphyrin-III C-methyltransferase | H(+) + 2 S-adenosyl-L-homocysteine + dihydrosirohydrochlorin <=> 2 S-adenosyl-L-methionine + uroporphyrinogen III(8-) | intracellular | 2.1.1.107 | cobA | -
MNXR59918_i: S-adenosyl-L-methionine:cobalt-factor-II C20-methyltransferase | H(+) + S-adenosyl-L-homocysteine + cobalt-factor III <=> S-adenosyl-L-methionine + cobalt-sirohydrochlorin | intracellular | 2.1.1.151 | cobI | -
MNXR30917_i: R05809 | S-adenosyl-L-homocysteine + cobalt-precorrin 4 <=> S-adenosyl-L-methionine + cobalt-precorrin 3 | intracellular | 2.1.1.131 | cobJ | -
MNXR30918_i: cobalt-precorrin-4 methyltransferase | H(+) + S-adenosyl-L-homocysteine + cobalt-precorrin 5 <=> S-adenosyl-L-methionine + cobalt-precorrin 4 | intracellular | 2.1.1.133 | cobM | -
MNXR60512_i: R07774 | CO(2) + S-adenosyl-L-homocysteine + cobalt-precorrin-7 <=> S-adenosyl-L-methionine + cobalt-dihydro-precorrin 6 | intracellular | 2.1.1.- | cbiE | -
MNXR60513_i: S-adenosyl-L-methionine:precorrin-7 C15-methyltransferase (C-12-decarboxylating) | H(+) + S-adenosyl-L-homocysteine + cobalt-precorrin-8X <=> S-adenosyl-L-methionine + cobalt-precorrin-7 | intracellular | 2.1.1.196 | cbiT | -
MNXR32098_i: S-adenosyl-L-methionine:precorrin-4 C20-methyltransferase | H(+) + precorrin-3A(7-) + S-adenosyl-L-homocysteine <=> S-adenosyl-L-methionine + dihydrosirohydrochlorin | intracellular | 2.1.1.130 | cobI | -
MNXR4114_i: S-adenosyl-L-methionine:precorrin-3B C17-methyltransferase | 2 H(+) + precorrin-4(8-) + S-adenosyl-L-homocysteine <=> precorrin-3B(7-) + S-adenosyl-L-methionine | intracellular | 2.1.1.131 | cobJ | -
MNXR4113_i: S-adenosyl-L-methionine:precorrin-4 C11 methyltransferase | H(+) + precorrin-5(8-) + S-adenosyl-L-homocysteine <=> precorrin-4(8-) + S-adenosyl-L-methionine | intracellular | 2.1.1.133 | cobM or MetaCyc_GI3J_59_MONOMER | -
MNXR60511_i: S-adenosyl-L-methionine:cobalt-precorrin-5B (C1)-methyltransferase | 2 H(+) + S-adenosyl-L-homocysteine + cobalt-precorrin-6A <=> S-adenosyl-L-methionine + Cobalt-precorrin 5B | intracellular | 2.1.1.195 | NMAR_RS00430 | -
MNXR60510_i: cobalt-precorrin 5A acylhydrolase | H(+) + acetaldehyde + Cobalt-precorrin 5B <=> 2 H(+) + H2O + cobalt-precorrin 5 | intracellular | 3.7.1.12 | NMAR_RS00425 | -
MNXR32100_i: S-Adenosyl-L-methionine:1-precorrin-6Y C5,15-methyltransferase (C-12-decarboxylating) | 2 H(+) + CO(2) + precorrin-8X(7-) + 2 S-adenosyl-L-homocysteine <=> 2 S-adenosyl-L-methionine + precorrin-6B | intracellular | 2.1.1.132 | MetaCyc_GI3J_5_MONOMER or MetaCyc_GI3J_57_MONOMER | -
MNXR32101_i: Precorrin 8X 11,12-methylmutase | H(+) + precorrin-8X(7-) <=> hydrogenobyrinate | intracellular | 5.4.1.2 | NMAR_RS00415 or MetaCyc_GI3J_81_MONOMER | -
MNXR36169_i: R05224 | 2 H2O + 2 ATP + 2 L-glutamine zwitterion + hydrogenobyrinate <=> 2 H(+) + 2 ADP + 2 L-glutamate + 2 phosphate + hydrogenobyrinate a,c-diamide | intracellular | 6.3.5.9 | NMAR_RS00410 or MetaCyc_GI3J_80_MONOMER or MetaCyc_GI3J_1247_MONOMER or MetaCyc_GI3J_1628_MONOMER | -
MNXR36227_i: cobyrinate:L-glutamine amido-ligase (ADP-forming) | 2 H(+) + 2 ADP + 2 L-glutamate + 2 phosphate + cob(II)yrinic acid a,c diamide(4-) <=> cob(II)yrinate(6-) + 2 H2O + 2 ATP + 2 L-glutamine zwitterion | intracellular | 6.3.5.11 | NMAR_RS00410 | -
MNXR55166_i: R05814 | cob(II)yrinate(6-) <=> cobalt-precorrin-8X | intracellular | 5.4.1.2 | NMAR_RS00415 | -
MNXR36170_i: R05225 | 4 H(+) + 4 ADP + adenosylcobyrate + 4 L-glutamate + 4 phosphate <=> adenosylcob(III)yrinate a,c-diamide + 4 H2O + 4 ATP + 4 L-glutamine zwitterion | intracellular | 6.3.5.10 | NMAR_RS08480 or MetaCyc_GI3J_1628_MONOMER | -
MNXR55175_i: ATP:cob(I)yrinic acid-a,c-diamide Cobeta-adenosyltransferase | H(+) + ATP + Cob(I)yrinate a,c diamide <=> adenosylcob(III)yrinate a,c-diamide + triphosphate(4-) | intracellular | 2.5.1.17 | cobO | -
MNXR1053_i: ATP:cobinamide Cobeta-adenosyltransferase | H(+) + cob(I)inamide + ATP <=> triphosphate(4-) + adenosylcobinamide | intracellular | 2.5.1.17 | cobO or MetaCyc_GI3J_79_MONOMER or MetaCyc_GI3J_886_MONOMER | -
MNXR468_i: adenosylcobyric acid:(R)-1-aminopropan-2-ol ligase (ADP-forming) | H(+) + adenosylcobinamide + ADP + phosphate <=> (2R)-2-hydroxypropylammonium + ATP + adenosylcobyrate | intracellular | 6.3.1.10 | NMAR_RS08475 | -
MNXR469_i: adenosylcobyric acid:(R)-1-aminopropan-2-yl phosphate ligase | H(+) + ADP + adenosylcobinamide phosphate(1-) + phosphate <=> (R)-1-ammoniopropan-2-yl phosphate(1-) + ATP + adenosylcobyrate | intracellular | 6.3.1.10 | NMAR_RS08475 or MetaCyc_GI3J_1627_MONOMER | -
MNXR494_i: adenosylcobinamide amidohydrolase | H2O + adenosylcobinamide <=> (2R)-2-hydroxypropylammonium + adenosylcobyrate | intracellular | 3.5.1.90 | NMAR_RS08475 | -
MNXR5061_i: L-threonine-O-3-phosphate carboxy-lyase | H(+) + O-phosphonato-L-threonine(2-) <=> CO(2) + (R)-1-ammoniopropan-2-yl phosphate(1-) | intracellular | 4.1.1.81 | cobD | -
MNXR39725_i: ATP:cob(I)alamin Co-beta-adenosyltransferase | H(+) + ATP + cob(I)alamin <=> triphosphate(4-) + adenosylcobalamin | intracellular | 2.5.1.17 | MetaCyc_GI3J_79_MONOMER or MetaCyc_GI3J_886_MONOMER | -
MNXR55153_i: hydrogenobyrinic-acid-a,c-diamide:cobalt cobalt-ligase (ADP-forming) | H2O + ATP + Co(2+) + hydrogenobyrinate a,c-diamide <=> 3 H(+) + ADP + phosphate + cob(II)yrinic acid a,c diamide(4-) | intracellular | 6.6.1.2 | - | -